Organism: Moraxella catarrhalis. Proteins placed by automatic annotation (unreviewed entries).

Sub-pathway: fumarate from succinate (eukaryal route)
Step 1 of 1: succinate dehydrogenase (EC 1.3.5.1). Genes: AO384_0383 (A0A198UR11)
  a quinone + succinate = fumarate + a quinol [RHEA:40523]

Sub-pathway: (S)-malate from fumarate
Step 1 of 1: fumarate hydratase (EC 4.2.1.2). Genes: fumC (AO384_1880, A0A198UDL3)
  (S)-malate = fumarate + H2O [RHEA:12460]

Sub-pathway: isocitrate from oxaloacetate
Step 1 of 2: citrate synthase (unknown stereospecificity) (EC 2.3.3.16); citrate (Si)-synthase (EC 2.3.3.1). Genes: AO384_0378 (A0A198UR06)
  oxaloacetate + acetyl-CoA + H2O = citrate + CoA + H(+) [RHEA:16845]
Step 1 of 2: citrate synthase (unknown stereospecificity) (EC 2.3.3.16); citrate (Si)-synthase (EC 2.3.3.1); 2-methylcitrate synthase (EC 2.3.3.5). Genes: AO384_0099 (A0A198UVU5)
  oxaloacetate + acetyl-CoA + H2O = citrate + CoA + H(+) [RHEA:16845]
  propanoyl-CoA + oxaloacetate + H2O = (2S,3S)-2-methylcitrate + CoA + H(+) [RHEA:23780]
Step 2 of 2: aconitate hydratase (EC 4.2.1.3); 2-methylisocitrate dehydratase (EC 4.2.1.99). Genes: AO384_0911 (A0A198UJA7)
  citrate = D-threo-isocitrate [RHEA:10336]
  (2S,3R)-3-hydroxybutane-1,2,3-tricarboxylate = 2-methyl-cis-aconitate + H2O [RHEA:17941]

Not placed at a step:
Other members. Genes: AO384_0382 (A0A198UMW3), sdhD (AO370_1699, A0A198X8E0)

Pathway: tricarboxylic acid cycle (carbohydrate metabolism) in Moraxella catarrhalis.
